Methanofuran biosynthesis in Methanosarcina barkeri MS

Class: Cofactor biosynthesis. Proteins placed by automatic annotation (unreviewed entries).

Member: aspartate 1-decarboxylase (EC 4.1.1.11); tyrosine decarboxylase (EC 4.1.1.25). Genes: mfnA (MSBRM_3518, A0A0E3LPH2)
  L-aspartate + H(+) = beta-alanine + CO2 [RHEA:19497]
  L-tyrosine + H(+) = tyramine + CO2 [RHEA:14345]
Member: (5-formylfuran-3-yl)methyl phosphate synthase (EC 4.2.3.153). Genes: mfnB (MSBRM_3356, A0A0E3QZF4)
  2 D-glyceraldehyde 3-phosphate = 4-(hydroxymethyl)-2-furancarboxaldehyde phosphate + phosphate + 2 H2O [RHEA:43536]
